Transport, extracellular in Coprococcus comes ERR1022290 (part 2 of 2)
Subsystem of AGORA2 Coprococcus comes ERR1022290, a genome-scale metabolic model of Coprococcus comes ERR1022290, version 2.01. It holds 133 reactions and 113 genes.

58. Transport of Glycylleucine by the Apical Pept1 Amino Acid Transporters
   Glycylleucine [extracellular space] + H+ [extracellular space] => Glycylleucine [cytosol] + H+ [cytosol]
   Genes: (ERR1022290.contigs.RAST.CDS.2560 or ERR1022290.contigs.RAST.CDS.2010 or ERR1022290.contigs.RAST.CDS.2107 or ERR1022290.contigs.RAST.CDS.851 or ERR1022290.contigs.RAST.CDS.2684) or (ERR1022290.contigs.RAST.CDS.853 or ERR1022290.contigs.RAST.CDS.2562 or ERR1022290.contigs.RAST.CDS.2682 or ERR1022290.contigs.RAST.CDS.2012) or (ERR1022290.contigs.RAST.CDS.2108 or ERR1022290.contigs.RAST.CDS.2011 or ERR1022290.contigs.RAST.CDS.852 or ERR1022290.contigs.RAST.CDS.2561 or ERR1022290.contigs.RAST.CDS.2683) or (ERR1022290.contigs.RAST.CDS.855 or ERR1022290.contigs.RAST.CDS.2564 or ERR1022290.contigs.RAST.CDS.2009 or ERR1022290.contigs.RAST.CDS.2111 or ERR1022290.contigs.RAST.CDS.2680)
   MetaNetX MNXR100350

59. Glycyl-L-methionine transport via ABC system
   ATP [cytosol] + Glycyl-L-methionine [extracellular space] + H2O [cytosol] => ADP [cytosol] + Glycyl-L-methionine [cytosol] + H+ [cytosol] + phosphate [cytosol]
   Genes: (ERR1022290.contigs.RAST.CDS.2560 or ERR1022290.contigs.RAST.CDS.2010 or ERR1022290.contigs.RAST.CDS.2107 or ERR1022290.contigs.RAST.CDS.851 or ERR1022290.contigs.RAST.CDS.2684) or (ERR1022290.contigs.RAST.CDS.2012 or ERR1022290.contigs.RAST.CDS.2682 or ERR1022290.contigs.RAST.CDS.2562 or ERR1022290.contigs.RAST.CDS.853) or (ERR1022290.contigs.RAST.CDS.2561 or ERR1022290.contigs.RAST.CDS.852 or ERR1022290.contigs.RAST.CDS.2683 or ERR1022290.contigs.RAST.CDS.2108 or ERR1022290.contigs.RAST.CDS.2011) or (ERR1022290.contigs.RAST.CDS.2111 or ERR1022290.contigs.RAST.CDS.2564 or ERR1022290.contigs.RAST.CDS.2009 or ERR1022290.contigs.RAST.CDS.2680 or ERR1022290.contigs.RAST.CDS.855)
   MetaNetX MNXR66730

60. Glycyl-L-phenylalanine transport via ABC system
   ATP [cytosol] + Glycylphenylalanine [extracellular space] + H2O [cytosol] => ADP [cytosol] + Glycylphenylalanine [cytosol] + H+ [cytosol] + phosphate [cytosol]
   Genes: (ERR1022290.contigs.RAST.CDS.2560 or ERR1022290.contigs.RAST.CDS.2010 or ERR1022290.contigs.RAST.CDS.2107 or ERR1022290.contigs.RAST.CDS.851 or ERR1022290.contigs.RAST.CDS.2684) or (ERR1022290.contigs.RAST.CDS.2012 or ERR1022290.contigs.RAST.CDS.2682 or ERR1022290.contigs.RAST.CDS.2562 or ERR1022290.contigs.RAST.CDS.853) or (ERR1022290.contigs.RAST.CDS.2108 or ERR1022290.contigs.RAST.CDS.2011 or ERR1022290.contigs.RAST.CDS.2561 or ERR1022290.contigs.RAST.CDS.852 or ERR1022290.contigs.RAST.CDS.2683) or (ERR1022290.contigs.RAST.CDS.2111 or ERR1022290.contigs.RAST.CDS.2564 or ERR1022290.contigs.RAST.CDS.2009 or ERR1022290.contigs.RAST.CDS.2680 or ERR1022290.contigs.RAST.CDS.855)
   MetaNetX MNXR29610

61. Glycyl-L-proline transport via ABC system
   ATP [cytosol] + Glycylproline [extracellular space] + H2O [cytosol] => ADP [cytosol] + Glycylproline [cytosol] + H+ [cytosol] + phosphate [cytosol]
   Genes: (ERR1022290.contigs.RAST.CDS.2560 or ERR1022290.contigs.RAST.CDS.2010 or ERR1022290.contigs.RAST.CDS.2107 or ERR1022290.contigs.RAST.CDS.2684 or ERR1022290.contigs.RAST.CDS.851) or (ERR1022290.contigs.RAST.CDS.853 or ERR1022290.contigs.RAST.CDS.2562 or ERR1022290.contigs.RAST.CDS.2012 or ERR1022290.contigs.RAST.CDS.2682) or (ERR1022290.contigs.RAST.CDS.2561 or ERR1022290.contigs.RAST.CDS.852 or ERR1022290.contigs.RAST.CDS.2683 or ERR1022290.contigs.RAST.CDS.2108 or ERR1022290.contigs.RAST.CDS.2011) or (ERR1022290.contigs.RAST.CDS.855 or ERR1022290.contigs.RAST.CDS.2009 or ERR1022290.contigs.RAST.CDS.2564 or ERR1022290.contigs.RAST.CDS.2111 or ERR1022290.contigs.RAST.CDS.2680)
   MetaNetX MNXR27780

62. Glycyl-L-tyrosine transport via ABC system
   ATP [cytosol] + Glycyl-L-tyrosine [extracellular space] + H2O [cytosol] => ADP [cytosol] + Glycyl-L-tyrosine [cytosol] + H+ [cytosol] + phosphate [cytosol]
   Genes: (ERR1022290.contigs.RAST.CDS.2010 or ERR1022290.contigs.RAST.CDS.2560 or ERR1022290.contigs.RAST.CDS.2684 or ERR1022290.contigs.RAST.CDS.851 or ERR1022290.contigs.RAST.CDS.2107) or (ERR1022290.contigs.RAST.CDS.853 or ERR1022290.contigs.RAST.CDS.2562 or ERR1022290.contigs.RAST.CDS.2682 or ERR1022290.contigs.RAST.CDS.2012) or (ERR1022290.contigs.RAST.CDS.2108 or ERR1022290.contigs.RAST.CDS.2011 or ERR1022290.contigs.RAST.CDS.852 or ERR1022290.contigs.RAST.CDS.2561 or ERR1022290.contigs.RAST.CDS.2683) or (ERR1022290.contigs.RAST.CDS.2680 or ERR1022290.contigs.RAST.CDS.2009 or ERR1022290.contigs.RAST.CDS.2564 or ERR1022290.contigs.RAST.CDS.2111 or ERR1022290.contigs.RAST.CDS.855)
   MetaNetX MNXR29611

63. glycine reversible transport via sodium symport
   Glycine [extracellular space] + Sodium [extracellular space] <=> Glycine [cytosol] + Sodium [cytosol]
   Genes: ERR1022290.contigs.RAST.CDS.1442
   MetaNetX MNXR2779

64. H2O Transport via Diffusion
   H2O [extracellular space] <=> H2O [cytosol]
   MetaNetX MNXR98641

65. Heme transport via ABC system, EC 3.6.3.41
   ATP [cytosol] + H2O [cytosol] + Protoheme [extracellular space] => ADP [cytosol] + H+ [cytosol] + Protoheme [cytosol] + phosphate [cytosol]
   MetaNetX MNXR76153

66. hexanesulfonate transport via ABC system
   ATP [cytosol] + H2O [cytosol] + hexanesulfonate [extracellular space] => ADP [cytosol] + H+ [cytosol] + hexanesulfonate [cytosol] + phosphate [cytosol]
   Genes: ERR1022290.contigs.RAST.CDS.1002 and unknown genes
   MetaNetX MNXR79916

67. Mercury (Hg+2) ABC transporter
   ATP [cytosol] + H2O [cytosol] + Hg2+ [cytosol] => ADP [cytosol] + H+ [cytosol] + Hg2+ [extracellular space] + phosphate [cytosol]
   Genes: ERR1022290.contigs.RAST.CDS.33 or ERR1022290.contigs.RAST.CDS.3109 or ERR1022290.contigs.RAST.CDS.2440 or ERR1022290.contigs.RAST.CDS.81 or ERR1022290.contigs.RAST.CDS.2425
   MetaNetX MNXR2956

68. L-histidine reversible transport via proton symport
   H+ [extracellular space] + L-histidine [extracellular space] <=> H+ [cytosol] + L-histidine [cytosol]
   MetaNetX MNXR2972

69. Hypoxanthine Transport
   Hypoxanthine [extracellular space] <=> Hypoxanthine [cytosol]
   Genes: ERR1022290.contigs.RAST.CDS.1021
   MetaNetX MNXR100749

70. L-isoleucine reversible transport via proton symport
   H+ [extracellular space] + L-isoleucine [extracellular space] <=> H+ [cytosol] + L-isoleucine [cytosol]
   MetaNetX MNXR3095

71. isethionate transport via ABC system
   ATP [cytosol] + H2O [cytosol] + Isethionic acid [extracellular space] => ADP [cytosol] + H+ [cytosol] + Isethionic acid [cytosol] + phosphate [cytosol]
   Genes: unknown genes and ERR1022290.contigs.RAST.CDS.1002
   MetaNetX MNXR3136

72. lactose transport via ABC system (import)
   ATP [cytosol] + H2O [cytosol] + Lactose [extracellular space] => ADP [cytosol] + H+ [cytosol] + Lactose [cytosol] + phosphate [cytosol]
   MetaNetX MNXR3207

73. L-cysteate transport via ABC system
   L-cysteate(1-) [extracellular space] + ATP [cytosol] + H2O [cytosol] => L-cysteate(1-) [cytosol] + ADP [cytosol] + H+ [cytosol] + phosphate [cytosol]
   Genes: unknown genes and ERR1022290.contigs.RAST.CDS.1002
   MetaNetX MNXR27800

74. L-leucine reversible transport via proton symport
   H+ [extracellular space] + L-leucine [extracellular space] <=> H+ [cytosol] + L-leucine [cytosol]
   MetaNetX MNXR3223

75. L-lysine reversible transport via proton symport
   H+ [extracellular space] + L-lysine [extracellular space] <=> H+ [cytosol] + L-lysine [cytosol]
   MetaNetX MNXR3355

76. L-Lactate Reversible Transport via Proton Symport
   H+ [extracellular space] + L-lactate [extracellular space] <=> H+ [cytosol] + L-lactate [cytosol]
   MetaNetX MNXR101277

77. maltose transport via ABC system, EC 3.6.3.19
   ATP [cytosol] + H2O [cytosol] + Maltose [extracellular space] => ADP [cytosol] + H+ [cytosol] + Maltose [cytosol] + phosphate [cytosol]
   Genes: ((ERR1022290.contigs.RAST.CDS.3144 or ERR1022290.contigs.RAST.CDS.3095) and (ERR1022290.contigs.RAST.CDS.3096 or ERR1022290.contigs.RAST.CDS.3145) and (ERR1022290.contigs.RAST.CDS.3146 or ERR1022290.contigs.RAST.CDS.3097)) or ERR1022290.contigs.RAST.CDS.2118
   MetaNetX MNXR3403

78. maltose transport via PEP:Pyr PTS
   Maltose [extracellular space] + Phosphoenolpyruvate [cytosol] => Maltose 6-phosphate [cytosol] + Pyruvate [cytosol]
   Genes: unknown gene and ERR1022290.contigs.RAST.CDS.408 and ERR1022290.contigs.RAST.CDS.408 and (ERR1022290.contigs.RAST.CDS.1019 or ERR1022290.contigs.RAST.CDS.28)
   MetaNetX MNXR3404

79. mannotriose transport via ABC transporter
   ATP [cytosol] + H2O [cytosol] + mannotriose (beta-1,4) [extracellular space] => ADP [cytosol] + H+ [cytosol] + mannotriose (beta-1,4) [cytosol] + phosphate [cytosol]

80. D-mannose transport via PEP:Pyr PTS
   D-Mannose [extracellular space] + Phosphoenolpyruvate [cytosol] => D-Mannose 6-phosphate [cytosol] + Pyruvate [cytosol]
   Genes: unknown genes and (ERR1022290.contigs.RAST.CDS.28 or ERR1022290.contigs.RAST.CDS.1019)
   MetaNetX MNXR3429

81. Melibiose transport in via symport, reversible
   H+ [extracellular space] + Melibiose [extracellular space] <=> H+ [cytosol] + Melibiose [cytosol]
   Genes: ERR1022290.contigs.RAST.CDS.1754
   MetaNetX MNXR3479

82. L-methionyl-L-alanine transport via ABC system
   ATP [cytosol] + H2O [cytosol] + L-methionyl-L-alanine [extracellular space] => ADP [cytosol] + H+ [cytosol] + L-methionyl-L-alanine [cytosol] + phosphate [cytosol]
   Genes: (ERR1022290.contigs.RAST.CDS.2107 or ERR1022290.contigs.RAST.CDS.851 or ERR1022290.contigs.RAST.CDS.2684 or ERR1022290.contigs.RAST.CDS.2560 or ERR1022290.contigs.RAST.CDS.2010) or (ERR1022290.contigs.RAST.CDS.2682 or ERR1022290.contigs.RAST.CDS.2012 or ERR1022290.contigs.RAST.CDS.2562 or ERR1022290.contigs.RAST.CDS.853) or (ERR1022290.contigs.RAST.CDS.852 or ERR1022290.contigs.RAST.CDS.2561 or ERR1022290.contigs.RAST.CDS.2683 or ERR1022290.contigs.RAST.CDS.2108 or ERR1022290.contigs.RAST.CDS.2011) or (ERR1022290.contigs.RAST.CDS.855 or ERR1022290.contigs.RAST.CDS.2680 or ERR1022290.contigs.RAST.CDS.2009 or ERR1022290.contigs.RAST.CDS.2564 or ERR1022290.contigs.RAST.CDS.2111)
   MetaNetX MNXR79907

83. L-methionine reversible transport via proton symport
   H+ [extracellular space] + L-methionine [extracellular space] <=> H+ [cytosol] + L-methionine [cytosol]

84. magnesium transport via ABC system, EC 3.6.3.2
   ATP [cytosol] + H2O [cytosol] + magnesium [extracellular space] => ADP [cytosol] + H+ [cytosol] + magnesium [cytosol] + phosphate [cytosol]
   MetaNetX MNXR3513

85. Menaquinone secretion (menaquinone 7)
   Menaquinone 7 [extracellular space] => Menaquinone 7 [cytosol]
   MetaNetX MNXR80882

86. mannitol transport via PEP:Pyr PTS
   D-Mannitol [extracellular space] + Phosphoenolpyruvate [cytosol] => D-Mannitol 1-phosphate [cytosol] + Pyruvate [cytosol]
   Genes: (ERR1022290.contigs.RAST.CDS.1019 or ERR1022290.contigs.RAST.CDS.28) and unknown genes
   MetaNetX MNXR38088

87. manganese transport in via proton symport
   H+ [extracellular space] + Mn2+ [extracellular space] => H+ [cytosol] + Mn2+ [cytosol]
   MetaNetX MNXR69476

88. MOPS transport via ABC system
   ATP [cytosol] + H2O [cytosol] + 3-(n-Morpholino)Propanesulfonic Acid [extracellular space] => ADP [cytosol] + H+ [cytosol] + 3-(n-Morpholino)Propanesulfonic Acid [cytosol] + phosphate [cytosol]
   Genes: unknown genes and ERR1022290.contigs.RAST.CDS.1002
   MetaNetX MNXR79918

89. methanesulfonate transport via ABC system (periplasm)
   ATP [cytosol] + H2O [cytosol] + methanesulfonate [extracellular space] => ADP [cytosol] + H+ [cytosol] + methanesulfonate [cytosol] + phosphate [cytosol]
   Genes: unknown genes and ERR1022290.contigs.RAST.CDS.1002
   MetaNetX MNXR3635

90. Nicotinic acid transport by proton symport reversible
   H+ [cytosol] + Nicotinate [cytosol] <=> H+ [extracellular space] + Nicotinate [extracellular space]

91. Sodium Proton Antiporter (H:Na Is 1:1)
   H+ [extracellular space] + Sodium [cytosol] <=> H+ [cytosol] + Sodium [extracellular space]
   Genes: (ERR1022290.contigs.RAST.CDS.3028 or ERR1022290.contigs.RAST.CDS.610 or ERR1022290.contigs.RAST.CDS.3150) or (unknown gene and (ERR1022290.contigs.RAST.CDS.3028 or ERR1022290.contigs.RAST.CDS.3150 or ERR1022290.contigs.RAST.CDS.610))
   MetaNetX MNXR101803

92. Transport of Ammonium ion, EC 3.2.1.18
   Ammonium [extracellular space] <=> Ammonium [cytosol]
   MetaNetX MNXR82602

93. nitrate transport via ABC system
   ATP [cytosol] + H2O [cytosol] + Nitrate [extracellular space] => ADP [cytosol] + H+ [cytosol] + Nitrate [cytosol] + phosphate [cytosol]
   Genes: ERR1022290.contigs.RAST.CDS.1003
   MetaNetX MNXR19979

94. O2 transport in via diffusion
   O2 [extracellular space] => O2 [cytosol]

95. Lead (Pb+2) ABC transporter
   ATP [cytosol] + H2O [cytosol] + Lead [cytosol] => ADP [cytosol] + H+ [cytosol] + Lead [extracellular space] + phosphate [cytosol]
   Genes: ERR1022290.contigs.RAST.CDS.81 or ERR1022290.contigs.RAST.CDS.2425 or ERR1022290.contigs.RAST.CDS.3109 or ERR1022290.contigs.RAST.CDS.33 or ERR1022290.contigs.RAST.CDS.2440
   MetaNetX MNXR94339

96. phosphate transport via ABC system, EC 3.6.3.27
   ATP [cytosol] + H2O [cytosol] + phosphate [extracellular space] => ADP [cytosol] + H+ [cytosol] + 2 phosphate [cytosol]
   Genes: (ERR1022290.contigs.RAST.CDS.3170 or ERR1022290.contigs.RAST.CDS.426) and (ERR1022290.contigs.RAST.CDS.3171 or ERR1022290.contigs.RAST.CDS.425) and (ERR1022290.contigs.RAST.CDS.3172 or ERR1022290.contigs.RAST.CDS.424) and (ERR1022290.contigs.RAST.CDS.3169 or ERR1022290.contigs.RAST.CDS.427)
   MetaNetX MNXR4293

97. PIt7ir
   3 Sodium [extracellular space] + phosphate [extracellular space] => 3 Sodium [cytosol] + phosphate [cytosol]
   Genes: ERR1022290.contigs.RAST.CDS.986 or ERR1022290.contigs.RAST.CDS.1222 or ERR1022290.contigs.RAST.CDS.2997

98. Pantothenate transport via ECF transporter
   ATP [cytosol] + H2O [cytosol] + (R)-Pantothenate [extracellular space] => ADP [cytosol] + H+ [cytosol] + phosphate [cytosol] + (R)-Pantothenate [cytosol]

99. Propionate transport via proton symport reversible
   H+ [cytosol] + Propionate [cytosol] <=> H+ [extracellular space] + Propionate [extracellular space]

100. L-Proline Reversible Transport via Proton Symport
   H+ [extracellular space] + L-proline [extracellular space] <=> H+ [cytosol] + L-proline [cytosol]
   MetaNetX MNXR103211

101. Putrescine-ABC transport, EC 3.6.3.31
   ATP [cytosol] + H2O [cytosol] + Putrescine [extracellular space] => ADP [cytosol] + H+ [cytosol] + phosphate [cytosol] + Putrescine [cytosol]
   Genes: unknown gene and ERR1022290.contigs.RAST.CDS.2415 and unknown gene and ERR1022290.contigs.RAST.CDS.2414 and ERR1022290.contigs.RAST.CDS.2413 and unknown genes
   MetaNetX MNXR29076

102. Pyridoxamine transport via ECF transporter
   ATP [cytosol] + H2O [cytosol] + Pyridoxamine [extracellular space] => ADP [cytosol] + H+ [cytosol] + phosphate [cytosol] + Pyridoxamine [cytosol]

103. raffinose transport via ABC system (import)
   ATP [cytosol] + H2O [cytosol] + Raffinose [extracellular space] => ADP [cytosol] + H+ [cytosol] + phosphate [cytosol] + Raffinose [cytosol]

104. riboflavin transport in via proton symport reversible
   H+ [extracellular space] + Riboflavin [extracellular space] <=> H+ [cytosol] + Riboflavin [cytosol]
   Genes: ERR1022290.contigs.RAST.CDS.2499
   MetaNetX MNXR4624

105. salicin transport via PEP:Pyr PTS
   Phosphoenolpyruvate [cytosol] + Salicin [extracellular space] => Pyruvate [cytosol] + Salicin 6-phosphate [cytosol]
   Genes: (ERR1022290.contigs.RAST.CDS.1019 or ERR1022290.contigs.RAST.CDS.28) and unknown genes
   MetaNetX MNXR55898

106. D sorbitol transport via PEPPyr PTS
   Phosphoenolpyruvate [cytosol] + D-glucitol [extracellular space] => Pyruvate [cytosol] + D-Sorbitol 6-phosphate [cytosol]
   Genes: (ERR1022290.contigs.RAST.CDS.1019 or ERR1022290.contigs.RAST.CDS.28) and unknown genes
   MetaNetX MNXR4785

107. L-serine reversible transport via proton symport
   H+ [extracellular space] + L-serine [extracellular space] <=> H+ [cytosol] + L-serine [cytosol]
   MetaNetX MNXR104352

108. sulfate transport in via proton symport
   H+ [extracellular space] + sulfate [extracellular space] <=> H+ [cytosol] + sulfate [cytosol]
   Genes: ERR1022290.contigs.RAST.CDS.2195 or ERR1022290.contigs.RAST.CDS.2977
   MetaNetX MNXR4870

109. spermidine transport via ABC system, EC 3.6.3.31
   ATP [cytosol] + H2O [cytosol] + Spermidine [extracellular space] => ADP [cytosol] + H+ [cytosol] + phosphate [cytosol] + Spermidine [cytosol]
   Genes: unknown gene and ERR1022290.contigs.RAST.CDS.2413 and unknown gene and ERR1022290.contigs.RAST.CDS.2414 and unknown gene and ERR1022290.contigs.RAST.CDS.2415 and unknown gene
   MetaNetX MNXR29075

110. stachyose transport via ABC system (import)
   ATP [cytosol] + H2O [cytosol] + Stachyose [extracellular space] => ADP [cytosol] + H+ [cytosol] + phosphate [cytosol] + Stachyose [cytosol]

111. succinate transport via proton symport
   H+ [extracellular space] + Succinate [extracellular space] <=> H+ [cytosol] + Succinate [cytosol]
   MetaNetX MNXR4949

112. sucrose transport via PEP:Pyr PTS, EC 2.7.1.69
   Phosphoenolpyruvate [cytosol] + Sucrose [extracellular space] => Pyruvate [cytosol] + Sucrose 6-phosphate [cytosol]
   Genes: unknown gene and ERR1022290.contigs.RAST.CDS.702 and (ERR1022290.contigs.RAST.CDS.1019 or ERR1022290.contigs.RAST.CDS.28) and ERR1022290.contigs.RAST.CDS.702
   MetaNetX MNXR4963

113. sulfoacetate transport via ABC system
   ATP [cytosol] + H2O [cytosol] + sulfoacetate [extracellular space] => ADP [cytosol] + H+ [cytosol] + phosphate [cytosol] + sulfoacetate [cytosol]
   Genes: ERR1022290.contigs.RAST.CDS.1002 and unknown genes
   MetaNetX MNXR4964

114. taurine transport via ABC system, EC 3.6.3.36
   ATP [cytosol] + H2O [cytosol] + Taurine [extracellular space] => ADP [cytosol] + H+ [cytosol] + phosphate [cytosol] + Taurine [cytosol]
   Genes: (ERR1022290.contigs.RAST.CDS.1002 and unknown genes or ERR1022290.contigs.RAST.CDS.1003
   MetaNetX MNXR4988

115. Thiamine Transport in via Proton Antiport
   H+ [cytosol] + Thiamin [extracellular space] <=> H+ [extracellular space] + Thiamin [cytosol]
   MetaNetX MNXR104829

116. L-threonine reversible transport via proton symport
   H+ [extracellular space] + L-threonine [extracellular space] <=> H+ [cytosol] + L-threonine [cytosol]
   MetaNetX MNXR5067

117. trehalose transport via PEP:Pyr PTS, EC 2.7.1.69
   Phosphoenolpyruvate [cytosol] + Trehalose [extracellular space] => Pyruvate [cytosol] + alpha,alpha-Trehalose 6-phosphate [cytosol]
   Genes: (ERR1022290.contigs.RAST.CDS.28 or ERR1022290.contigs.RAST.CDS.1019) and unknown genes
   MetaNetX MNXR5126

118. L-tryptophan reversible transport via proton symport
   H+ [extracellular space] + L-tryptophan [extracellular space] <=> H+ [cytosol] + L-tryptophan [cytosol]
   MetaNetX MNXR5145

119. uracil transport in via proton symport
   H+ [extracellular space] + uracil [extracellular space] => H+ [cytosol] + uracil [cytosol]

120. L-valine reversible transport via proton symport
   H+ [extracellular space] + L-valine [extracellular space] <=> H+ [cytosol] + L-valine [cytosol]
   MetaNetX MNXR5323

121. xanthine transport in via proton symport
   H+ [extracellular space] + Xanthine [extracellular space] => H+ [cytosol] + Xanthine [cytosol]
   Genes: ERR1022290.contigs.RAST.CDS.1531 or ERR1022290.contigs.RAST.CDS.1555

122. D-xylose transport via ABC system
   ATP [cytosol] + H2O [cytosol] + aldehydo-D-xylose [extracellular space] => ADP [cytosol] + H+ [cytosol] + phosphate [cytosol] + aldehydo-D-xylose [cytosol]
   Genes: ERR1022290.contigs.RAST.CDS.1276 and unknown genes
   MetaNetX MNXR79874

123. D-Xylose Reversible Transport
   aldehydo-D-xylose [extracellular space] <=> aldehydo-D-xylose [cytosol]
   Genes: ERR1022290.contigs.RAST.CDS.3052 or ERR1022290.contigs.RAST.CDS.212
   MetaNetX MNXR105270

124. zinc transport via ABC system, EC 3.6.3.5
   ATP [cytosol] + H2O [cytosol] + Zinc [extracellular space] => ADP [cytosol] + H+ [cytosol] + phosphate [cytosol] + Zinc [cytosol]
   Genes: unknown gene and ERR1022290.contigs.RAST.CDS.1968 and unknown gene
   MetaNetX MNXR5385

125. Major Facilitator (Mfs) Tcdb:2.A.18.6.3
   L-glutamate [extracellular space] + Sodium [extracellular space] => L-glutamate [cytosol] + Sodium [cytosol]
   Genes: ERR1022290.contigs.RAST.CDS.2616

126. Y+Lat2 Utilized Transport
   L-arginine [extracellular space] + Ornithine [cytosol] <=> L-arginine [cytosol] + Ornithine [extracellular space]
   Genes: ERR1022290.contigs.RAST.CDS.352
   MetaNetX MNXR30738

127. Major Facilitator(MFS) TCDB:2.A.1.14.6
   Chloride [extracellular space] <=> Chloride [cytosol]
   Genes: ERR1022290.contigs.RAST.CDS.3178
   MetaNetX MNXR1218

128. Copper transport via ABC system, EC 3.6.3.4
   ATP [cytosol] + Cu2+ [extracellular space] + H2O [cytosol] => ADP [cytosol] + Cu2+ [cytosol] + H+ [cytosol] + phosphate [cytosol]
   Genes: ERR1022290.contigs.RAST.CDS.3109 or ERR1022290.contigs.RAST.CDS.33 or ERR1022290.contigs.RAST.CDS.2440 or ERR1022290.contigs.RAST.CDS.81 or ERR1022290.contigs.RAST.CDS.2425
   MetaNetX MNXR19990

129. Copper export via ATPase, EC 3.6.3, 3.6.3.4
   ATP [cytosol] + Cu2+ [cytosol] + H2O [cytosol] => ADP [cytosol] + Cu2+ [extracellular space] + H+ [cytosol] + phosphate [cytosol]
   Genes: ERR1022290.contigs.RAST.CDS.2425 or ERR1022290.contigs.RAST.CDS.81 or ERR1022290.contigs.RAST.CDS.33 or ERR1022290.contigs.RAST.CDS.3109 or ERR1022290.contigs.RAST.CDS.2440
   MetaNetX MNXR19990

130. potassium transport via uniport reversible (facilitated diffusion)
   potassium [extracellular space] <=> potassium [cytosol]
   MetaNetX MNXR3189

131. potassium proton antiporter irreversible
   H+ [extracellular space] + potassium [cytosol] => H+ [cytosol] + potassium [extracellular space]
   Genes: (ERR1022290.contigs.RAST.CDS.625 or ERR1022290.contigs.RAST.CDS.2865) or (ERR1022290.contigs.RAST.CDS.2866 or ERR1022290.contigs.RAST.CDS.626)

132. D-ribose transport out via ABC system
   ATP [cytosol] + H2O [cytosol] + D-ribose [cytosol] => ADP [cytosol] + H+ [cytosol] + phosphate [cytosol] + D-ribose [extracellular space]
   Genes: unknown gene and ERR1022290.contigs.RAST.CDS.589 and (ERR1022290.contigs.RAST.CDS.2618 or ERR1022290.contigs.RAST.CDS.836 or ERR1022290.contigs.RAST.CDS.2620) and ERR1022290.contigs.RAST.CDS.2643
   MetaNetX MNXR69860

133. D-ribose transport via ABC system, EC 3.6.3.17
   ATP [cytosol] + H2O [cytosol] + D-ribose [extracellular space] => ADP [cytosol] + H+ [cytosol] + phosphate [cytosol] + D-ribose [cytosol]
   Genes: unknown gene and ERR1022290.contigs.RAST.CDS.589 and (ERR1022290.contigs.RAST.CDS.836 or ERR1022290.contigs.RAST.CDS.2618 or ERR1022290.contigs.RAST.CDS.2620) and ERR1022290.contigs.RAST.CDS.2643
   MetaNetX MNXR69860